RNA biosynthesis > DNA-dependent RNA polymerase (Pol) complexes > Pol I-V shared regulatory components > subunit 3
Erigeron canadensis, MapMan bin assignment (PLAZA 5.0)

Identifier: 15.1.6.1
Parent bin: RNA biosynthesis > DNA-dependent RNA polymerase (Pol) complexes > Pol I-V shared regulatory components

Genes assigned to this bin (1):
- ECA240G4340
